# Solute transport > carrier-mediated transport > CPA superfamily > CPA-2 family

Organism: Elaeis guineensis
Source: MapMan bin assignment (PLAZA 5.0)

Solute transport > carrier-mediated transport > CPA superfamily > CPA-2 family > proton:monovalent cation antiporter (CHX) (17):
p5.00_sc00003_p0258, p5.00_sc00003_p0366, p5.00_sc00003_p0367, p5.00_sc00004_p0001, p5.00_sc00004_p0229, p5.00_sc00007_p0150, p5.00_sc00015_p0005, p5.00_sc00015_p0088, p5.00_sc00033_p0152, p5.00_sc00060_p0137, p5.00_sc00062_p0053, p5.00_sc00064_p0029, p5.00_sc00069_p0108, p5.00_sc00383_p0004, p5.00_sc02303_p0002, p5.00_sc05374_p0001, p5.00_sc17680_p0001

Solute transport > carrier-mediated transport > CPA superfamily > CPA-2 family > proton:potassium cation antiporter (KEA) (7):
p5.00_sc00001_p0109, p5.00_sc00166_p0076, p5.00_sc00039_p0168, p5.00_sc00872_p0001, p5.00_sc00197_p0004, p5.00_sc00016_p0076, p5.00_sc00017_p0148

Identifier: 24.2.8.2
Parent bin: Solute transport > carrier-mediated transport > CPA superfamily
Child terms with annotated genes: Solute transport > carrier-mediated transport > CPA superfamily > CPA-2 family > proton:monovalent cation antiporter (CHX) (17); Solute transport > carrier-mediated transport > CPA superfamily > CPA-2 family > proton:potassium cation antiporter (KEA) (7)
